Organism: Citrus clementina
Source: MapMan bin assignment (PLAZA 5.0)

Genes assigned to this bin (1):
- LOC18054355 (trigger factor-like protein TIG, Chloroplastic)

MapMan bin: Protein modification > protein folding > nascent polypeptide chaperone (TF)
Identifier: 18.13.3
Parent bin: Protein modification > protein folding
